Multi-process regulation > phosphatidylinositol and inositol phosphate system > biosynthesis
Erigeron canadensis, MapMan bin assignment (PLAZA 5.0)

Identifier: 27.5.1
Parent bin: Multi-process regulation > phosphatidylinositol and inositol phosphate system
Child terms with annotated genes: Multi-process regulation > phosphatidylinositol and inositol phosphate system > biosynthesis > phosphatidylinositol synthase (PIS) (1); Multi-process regulation > phosphatidylinositol and inositol phosphate system > biosynthesis > lyso-phosphatidylinositol acyltransferase (LPIAT) (1); Multi-process regulation > phosphatidylinositol and inositol phosphate system > biosynthesis > myo-inositol-1-phosphate synthase (MIPS) (1); Multi-process regulation > phosphatidylinositol and inositol phosphate system > biosynthesis > phosphatidylinositol kinase activities (34); Multi-process regulation > phosphatidylinositol and inositol phosphate system > biosynthesis > inositol phosphate kinase activities (13)

Multi-process regulation > phosphatidylinositol and inositol phosphate system > biosynthesis > phosphatidylinositol synthase (PIS) (1):
- ECA234G2975

Multi-process regulation > phosphatidylinositol and inositol phosphate system > biosynthesis > lyso-phosphatidylinositol acyltransferase (LPIAT) (1):
- ECA240G0796

Multi-process regulation > phosphatidylinositol and inositol phosphate system > biosynthesis > myo-inositol-1-phosphate synthase (MIPS) (1):
ECA246G5273

Multi-process regulation > phosphatidylinositol and inositol phosphate system > biosynthesis > phosphatidylinositol kinase activities (34):
- ECA234G0315
- ECA233G4759
- ECA247G3775
- ECA240G1013
- ECA238G1219
- ECA233G3229
- ECA232G1434
- ECA234G2997
- ECA236G1372
- ECA233G0088
- ECA247G0075
- ECA236G0965
- ECA234G0710
- ECA246G2405
- ECA246G3761
- ECA246G3739
- ECA232G2812
- ECA240G0015
- ECA248G1317
- ECA247G1704
- ECA247G0869
- ECA234G4407
- ECA233G1470
- ECA233G3762
- ECA233G1899
- ECA240G3266
- ECA240G2403
- ECA236G3648
- ECA248G2017
- ECA246G3923
- ECA240G2399
- ECA234G4096
- ECA240G1303
- ECA233G3470

Multi-process regulation > phosphatidylinositol and inositol phosphate system > biosynthesis > inositol phosphate kinase activities (13):
ECA232G0316, ECA232G3549, ECA232G4866, ECA233G5099, ECA234G1688, ECA234G1740, ECA238G2719, ECA240G4679, ECA246G1007, ECA246G3259, ECA247G0855, ECA247G3300, ECA248G0445
